Organism: Mycoplana azooxidifex. Proteins placed by automatic annotation (unreviewed entries).

Sub-pathway: 3,4-dihydroxybenzoate from 3-dehydroquinate
Step 2 of 2: 3-dehydroshikimate dehydratase (EC 4.2.1.118). Genes: GGQ64_000684 (A0A7W6D960)
  3-dehydroshikimate = 3,4-dihydroxybenzoate + H2O [RHEA:24848]

Pathway: 3,4-dihydroxybenzoate biosynthesis (aromatic compound metabolism) in Mycoplana azooxidifex.
